Spermidine biosynthesis

Organism: Zea mays ver5
Source: Plant Reactome R-ZMY-1119343; GO: spermidine biosynthetic process (GO:0008295)

Inferred computationally, by protein orthology, from the curated rice pathway; names of forms and residue numbers follow that pathway's proteins.

Parent pathway: Amine and polyamine biosynthesis

Steps in order:

Reaction 1: Adenosylmethionine decarboxylase
AdoMet → CO2 + dc-AdoMet
Takes place in: cytosol
Catalysed by: adenosylmethionine decarboxylase, adenosylmethionine decarboxylase activity (EC 4.1.1.50)
Where:
  AdoMet = S-adenosyl-L-methionine zwitterion
  dc-AdoMet = S-adenosylmethioninaminium
  adenosylmethionine decarboxylase = any of Zm00001eb184470, Homologues of adenosinemethionine decarboxylase (LOC_Os04g42090)
  Homologues of adenosinemethionine decarboxylase (LOC_Os04g42090) = any of Zm00001eb078440, Zm00001eb425830
Next: step 2
Leads on, in another pathway, to: Spermine synthase (in Spermine biosynthesis)

Reaction 2: Spermidine synthase
Putrescine + dc-AdoMet → MTAD + SPM
Takes place in: cytosol
Catalysed by: spermidine synthase, spermidine synthase activity (EC 2.5.1.16)
Where:
  Putrescine = 1,4-butanediammonium
  MTAD = 5'-S-methyl-5'-thioadenosine
  SPM = spermidine(3+)
  spermidine synthase = any of Zm00001eb383120, Homologues of spermidine synthase (LOC_OS07G22600.1)
  Homologues of spermidine synthase (LOC_OS07G22600.1) = any of Zm00001eb094730, Zm00001eb305710
Follows, from another pathway: N-carbamoylputrescine amidase (in Putrescine biosynthesis II)

Participating genes (6): Zm00001eb078440, Zm00001eb094730, Zm00001eb184470, Zm00001eb305710, Zm00001eb383120, Zm00001eb425830